Organism: Legionella parisiensis. Proteins placed by automatic annotation (unreviewed entries).

Member: anhydro-N-acetylmuramic acid kinase (EC 2.7.1.170). Genes: anmK (lpari_00626, A0A1E5JV54)
  1,6-anhydro-N-acetyl-beta-muramate + ATP + H2O = N-acetyl-D-muramate 6-phosphate + ADP + H(+) [RHEA:24952]

Pathway: 1,6-anhydro-N-acetylmuramate degradation (amino-sugar metabolism) in Legionella parisiensis.
